Tetrahydrofolate biosynthesis in Erwinia mallotivora

Class: Cofactor biosynthesis. Proteins placed by automatic annotation (unreviewed entries).

Sub-pathway: 2-amino-4-hydroxy-6-hydroxymethyl-7,8-dihydropteridine diphosphate from 7,8-dihydroneopterin triphosphate
Step 3 of 4: dihydroneopterin aldolase (EC 4.1.2.25); 7,8-dihydroneopterin epimerase (EC 5.1.99.8). Genes: folB (BG55_10175, A0A014N807)
  7,8-dihydroneopterin = 6-hydroxymethyl-7,8-dihydropterin + glycolaldehyde [RHEA:10540]
  7,8-dihydroneopterin = 7,8-dihydromonapterin [RHEA:45328]

Sub-pathway: 7,8-dihydrofolate from 2-amino-4-hydroxy-6-hydroxymethyl-7,8-dihydropteridine diphosphate and 4-aminobenzoate
Step 1 of 2: dihydropteroate synthase (EC 2.5.1.15). Genes: folP (BG55_09705, A0A014PX05)
  (7,8-dihydropterin-6-yl)methyl diphosphate + 4-aminobenzoate = 7,8-dihydropteroate + diphosphate [RHEA:19949]
Step 2 of 2: tetrahydrofolate synthase (EC 6.3.2.17); dihydrofolate synthase (EC 6.3.2.12). Genes: BG55_13305 (A0A014MAI7)
  (6S)-5,6,7,8-tetrahydrofolyl-(gamma-L-Glu)(n) + L-glutamate + ATP = (6S)-5,6,7,8-tetrahydrofolyl-(gamma-L-Glu)(n+1) + ADP + phosphate + H(+) [RHEA:10580]
  7,8-dihydropteroate + L-glutamate + ATP = 7,8-dihydrofolate + ADP + phosphate + H(+) [RHEA:23584]
  10-formyltetrahydrofolyl-(gamma-L-Glu)(n) + L-glutamate + ATP = 10-formyltetrahydrofolyl-(gamma-L-Glu)(n+1) + ADP + phosphate + H(+) [RHEA:51904]
  (6R)-5,10-methylenetetrahydrofolyl-(gamma-L-Glu)(n) + L-glutamate + ATP = (6R)-5,10-methylenetetrahydrofolyl-(gamma-L-Glu)(n+1) + ADP + phosphate + H(+) [RHEA:51912]

Sub-pathway: 5,6,7,8-tetrahydrofolate from 7,8-dihydrofolate
Step 1 of 1: dihydrofolate reductase (EC 1.5.1.3). Genes: folA (BG55_08845, A0A014M208)
  (6S)-5,6,7,8-tetrahydrofolate + NADP(+) = 7,8-dihydrofolate + NADPH + H(+) [RHEA:15009]

Not placed at a step:
Other members. Genes: BG55_11110 (A0A014M1H0)
